Organism: Mus musculus (translated from human by orthology)

Regulation collected from pathway and interaction resources:
E2f4 (Transcription factor E2F4) regulates transcription of [this gene product] [HTRIdb; PMID 17531812]
Irx1 (Iroquois-class homeodomain protein IRX-1) represses transcription of [this gene product] [GOA, SIGNOR; PMID 20440264]
Binding partners, no direction known: [this gene product] [HINT, HPRD; PMID 10748068, 32855309]

Target: Nptx1
Identifier: Q62443
Protein name: Neuronal pentraxin-1